Aminobenzoate degradation - Fibrella sp. ES10-3-2-2
KEGG pathway fib00627
Organism: Fibrella sp. ES10-3-2-2 (Prokaryotes > Bacteria > Bacteroidota > Fibrella)
Derived from the reference map by orthology, which does not show that the pathway is active here.
Class: Metabolism > Xenobiotics biodegradation and metabolism

[Reactions]
- Thiobenzamide => Thiobenzamide S-oxide. Thiobenzamide + Oxygen + NADPH + H+ <=> Thiobenzamide S-oxide + NADP+ + H2O (R07836, EC 1.14.13.-). Catalysed by monooxygenase: A6C57_05290.
- Thiobenzamide S-oxide => Thiobenzamide S,S-dioxide. Thiobenzamide S-oxide + NADPH + H+ + Oxygen <=> Thiobenzamide S,S-dioxide + NADP+ + H2O (R07837, EC 1.14.13.-). Catalysed by monooxygenase: A6C57_05290.
- Benzonitrile => Benzoate. Benzonitrile + 2 H2O <=> Benzoate + Ammonia (R05591, EC 3.5.5.1). Catalysed by nitrilase: A6C57_24265.
- Benzamide => Benzoate. Benzamide + H2O <=> Benzoate + Ammonia (R05590, EC 3.5.1.4). Catalysed by amidase: A6C57_04520, A6C57_21080, A6C57_23710.
